Lipoprotein biosynthesis (signal peptide cleavage) in Nocardiopsis metallicus

Class: Protein modification. Proteins placed by automatic annotation (unreviewed entries).

Other members. Genes: lspA (HNR07_000410, A0A840W1X9), lspA (HNR07_002429, A0A840W5E5)
